# Arginine biosynthesis - Clostridium chauvoei
KEGG pathway cchv00220
Organism: Clostridium chauvoei (Prokaryotes > Bacteria > Clostridia > Clostridium)
Genes are placed on KEGG's reference pathway by orthology. The organism may not use every step.
Class: Metabolism > Amino acid metabolism

Ornithine-ammonia cycle (module M00978, partly present)
1) Ammonia => L-Glutamine. ATP + L-Glutamate + Ammonia <=> ADP + Orthophosphate + L-Glutamine (R00253, EC 6.3.1.2). Catalysed by glutamine synthetase: BTM20_00340.
2) L-Glutamine => Carbamoyl phosphate. 2 ATP + L-Glutamine + HCO3- + H2O <=> 2 ADP + Orthophosphate + L-Glutamate + Carbamoyl phosphate (R00575, EC 6.3.5.5). Catalysed by carbamoyl-phosphate synthase large subunit: BTM20_00320; carbamoyl-phosphate synthase small subunit: BTM20_00315.
3) Carbamoyl phosphate => L-Citrulline. Reaction R01398. No gene is listed for this step.
4) L-Citrulline => N-(L-Arginino)succinate. ATP + L-Citrulline + L-Aspartate <=> AMP + Diphosphate + N-(L-Arginino)succinate (R01954, EC 6.3.4.5). Catalysed by argininosuccinate synthase: BTM20_10845.
5) N-(L-Arginino)succinate => L-Arginine. N-(L-Arginino)succinate <=> Fumarate + L-Arginine (R01086, EC 4.3.2.1). Catalysed by argininosuccinate lyase: BTM20_10850.
6) L-Arginine => CO2 + Ammonia. Reaction R13308. No gene is listed for this step.

Further reactions
- L-Arginine => L-Ornithine + Urea. L-Arginine + H2O <=> L-Ornithine + Urea (R00551, EC 3.5.3.1). Catalysed by arginase: BTM20_05600.
- L-Glutamate <=> Ammonia. L-Glutamate + NADP+ + H2O <=> 2-Oxoglutarate + Ammonia + NADPH + H+ (R00248, EC 1.4.1.4). Catalysed by glutamate dehydrogenase (NADP+): BTM20_04810.
- L-Glutamine => Ammonia. L-Glutamine + H2O <=> L-Glutamate + Ammonia (R00256, EC 3.5.1.2, 6.3.5.5). Catalysed by glutaminase: BTM20_09470; carbamoyl-phosphate synthase large subunit: BTM20_00320; carbamoyl-phosphate synthase small subunit: BTM20_00315.
- 2-Oxoglutarate => L-Glutamate. L-Aspartate + 2-Oxoglutarate <=> Oxaloacetate + L-Glutamate (R00355, EC 2.6.1.1). Catalysed by aspartate aminotransferase: BTM20_04870.
